GMP biosynthesis in Marinobacter oulmenensis

Class: Purine metabolism. Proteins placed by automatic annotation (unreviewed entries).

Sub-pathway: GMP from XMP (L-Gln route)
Step 1 of 1: GMP synthase (glutamine-hydrolyzing) (EC 6.3.5.2). Genes: guaA (HNR38_002988, A0A840UNR7)
  XMP + L-glutamine + ATP + H2O = GMP + L-glutamate + AMP + diphosphate + 2 H(+) [RHEA:11680]
